Organism: Allium sativum
Source: MapMan bin assignment (PLAZA 5.0)

Genes assigned to this bin (2):
- Asa5G01676
- Asa0G02709

MapMan bin: Protein biosynthesis > organelle machinery > plastidial ribosome > large ribosomal subunit proteome > component psRPL12
Identifier: 17.7.2.1.10
Parent bin: Protein biosynthesis > organelle machinery > plastidial ribosome > large ribosomal subunit proteome
